Organism: Collichthys lucidus. Proteins placed by automatic annotation (unreviewed entries).

Sub-pathway: D-glyceraldehyde 3-phosphate and beta-D-fructose 6-phosphate from D-ribose 5-phosphate and D-xylulose 5-phosphate (non-oxidative stage)
Step 2 of 3: transaldolase (EC 2.2.1.2). Genes: D9C73_003610 (A0A4U5U928)
  D-sedoheptulose 7-phosphate + D-glyceraldehyde 3-phosphate = D-erythrose 4-phosphate + beta-D-fructose 6-phosphate [RHEA:17053]

Sub-pathway: D-ribulose 5-phosphate from D-glucose 6-phosphate (oxidative stage)
Step 1 of 3: glucose-6-phosphate dehydrogenase (NADP(+)) (EC 1.1.1.49); glucose-6-phosphate dehydrogenase [NAD(P)(+)] (EC 1.1.1.363). Genes: D9C73_011928 (A0A4U5URU3), D9C73_011651 (A0A4U5USQ3)
  D-glucose 6-phosphate + NADP(+) = 6-phospho-D-glucono-1,5-lactone + NADPH + H(+) [RHEA:15841]
Step 2 of 3: 6-phosphogluconolactonase (EC 3.1.1.31). Genes: D9C73_025719 (A0A4U5VVN0)
  6-phospho-D-glucono-1,5-lactone + H2O = 6-phospho-D-gluconate + H(+) [RHEA:12556]
Step 3 of 3: phosphogluconate dehydrogenase (NADP(+)-dependent, decarboxylating) (EC 1.1.1.44). Genes: D9C73_011547 (A0A4U5UQV6)
  6-phospho-D-gluconate + NADP(+) = D-ribulose 5-phosphate + CO2 + NADPH [RHEA:10116]

Not placed at a step:
Other members. Genes: D9C73_021352 (A0A4U5VGJ1), D9C73_005247 (A0A4V6XYI5)

Pathway: pentose phosphate pathway (carbohydrate degradation) in Collichthys lucidus.
